Organism: Psychrobacillus glaciei PB01, genome GCF_008973485.1 (Bacilli); 20 of 21 orthologous groups of one pathway present.

- RpsA, Ribosomal protein S1 (COG0539): PB01_RS07465 (WP_151699627.1, 382 aa)
- RpsB, Ribosomal protein S2 (COG0052): PB01_RS06775 (WP_151699499.1, 240 aa)
- RpsC, Ribosomal protein S3 (COG0092): PB01_RS19630 (WP_151701730.1, 218 aa)
- RpsD, Ribosomal protein S4 or related protein (COG0522): PB01_RS13105 (WP_151700623.1, 200 aa)
- RpsE, Ribosomal protein S5 (COG0098): PB01_RS19575 (WP_151701721.1, 166 aa)
- RpsF, Ribosomal protein S6 (COG0360): PB01_RS20535 (WP_151701887.1, 97 aa)
- RpsG, Ribosomal protein S7 (COG0049): PB01_RS19685 (WP_151701739.1, 156 aa)
- RpsH, Ribosomal protein S8 (COG0096): PB01_RS19590 (WP_151701724.1, 132 aa)
- RpsI, Ribosomal protein S9 (COG0103): PB01_RS19495 (WP_151701707.1, 130 aa)
- RpsJ, Ribosomal protein S10 (COG0051): PB01_RS19665 (WP_042478628.1, 102 aa)
- RpsK, Ribosomal protein S11 (COG0100): PB01_RS19535 (WP_151701715.1, 129 aa)
- RpsL, Ribosomal protein S12 (COG0048): PB01_RS19690 (WP_151701740.1, 139 aa)
- RpsM, Ribosomal protein S13 (COG0099): PB01_RS19540 (WP_151701716.1, 121 aa)
- RpsN, Ribosomal protein S14 (COG0199): PB01_RS19595 (WP_151701725.1, 61 aa)
- RpsO, Ribosomal protein S15P/S13E (COG0184): PB01_RS06865 (WP_151699517.1, 89 aa)
- RpsP, Ribosomal protein S16 (COG0228): PB01_RS06500 (WP_151699450.1, 90 aa)
- RpsQ, Ribosomal protein S17 (COG0186): PB01_RS19615 (WP_151701728.1, 87 aa)
- RpsR, Ribosomal protein S18 (COG0238): PB01_RS20525 (WP_142608051.1, 78 aa)
- RpsS, Ribosomal protein S19 (COG0185): PB01_RS19640 (WP_090567829.1, 92 aa)
- RpsT, Ribosomal protein S20 (COG0268): PB01_RS11925 (WP_151700406.1, 82 aa)
Not found in this genome: RpsU (COG0828)

Pathway or system: Ribosome 30S subunit.
